Organism: Pisum sativum
Source: MapMan bin assignment (PLAZA 5.0)

Genes assigned to this bin (8):
Psat0s3400g0080, Psat0s471g0440, Psat2g174080, Psat4g077480, Psat5g020600, Psat5g199640, Psat6g035200, Psat7g094080

MapMan bin: Protein homeostasis > proteolysis > serine-type peptidase activities > S16-class protease (LON)
Identifier: 19.4.2.4
Parent bin: Protein homeostasis > proteolysis > serine-type peptidase activities
